O-Antigen repeat unit biosynthesis - Olivibacter sp. LS-1
KEGG pathway oli00542
Organism: Olivibacter sp. LS-1 (Prokaryotes > Bacteria > Bacteroidota > Olivibacter)
Genes are placed on KEGG's reference pathway by orthology. The organism may not use every step.
Class: Metabolism > Glycan biosynthesis and metabolism

[Genes]
- FKG96_05845: undecaprenyl/decaprenyl-phosphate alpha-N-acetylglucosaminyl 1-phosphate transferase [K02851; EC 2.7.8.33, 2.7.8.35]
